Organism: Parablautia intestinalis. Proteins placed by automatic annotation (unreviewed entries).

Sub-pathway: UDP from UMP (UMPK route)
Step 1 of 1: UMP kinase (EC 2.7.4.22). Genes: pyrH (D7V94_03055, A0A3A9AQ84)
  UMP + ATP = UDP + ADP [RHEA:24400]

Sub-pathway: CTP from UDP
Step 2 of 2: CTP synthase (glutamine hydrolyzing) (EC 6.3.4.2). Genes: pyrG (D7V94_08760, A0A3A9AJE0)
  UTP + L-glutamine + ATP + H2O = CTP + L-glutamate + ADP + phosphate + 2 H(+) [RHEA:26426]
  UTP + NH4(+) + ATP = CTP + ADP + phosphate + 2 H(+) [RHEA:16597]
  L-glutamine + H2O = L-glutamate + NH4(+) [RHEA:15889]

Pathway: CTP biosynthesis via de novo pathway (pyrimidine metabolism) in Parablautia intestinalis.
